Pathway: Peptidoglycan biosynthesis - Marinobacter metalliresistant
KEGG pathway mmee00550
Organism: Marinobacter metalliresistant (Prokaryotes > Bacteria > other Gammaproteobacteria > Marinobacter)
Derived from the reference map by orthology, which does not show that the pathway is active here.
Class: Metabolism > Glycan biosynthesis and metabolism

## Reactions
UDP-N-acetyl-alpha-D-glucosamine => UDP-N-acetyl-3-(1-carboxyvinyl)-D-glucosamine. Phosphoenolpyruvate + UDP-N-acetyl-alpha-D-glucosamine <=> UDP-N-acetyl-3-(1-carboxyvinyl)-D-glucosamine + Orthophosphate (R00660, EC 2.5.1.7). Catalysed by UDP-N-acetylglucosamine 1-carboxyvinyltransferase: murA (NLK58_06530).
UDP-N-acetyl-3-(1-carboxyvinyl)-D-glucosamine => UDP-N-acetylmuramate. UDP-N-acetylmuramate + NAD+ <=> UDP-N-acetyl-3-(1-carboxyvinyl)-D-glucosamine + NADH + H+ (R03191, EC 1.3.1.98). Catalysed by UDP-N-acetylmuramate dehydrogenase: murB (NLK58_04050).
UDP-N-acetylmuramate => UDP-N-acetylmuramoyl-L-alanine. ATP + UDP-N-acetylmuramate + L-Alanine <=> ADP + Orthophosphate + UDP-N-acetylmuramoyl-L-alanine (R03193, EC 6.3.2.8). Catalysed by UDP-N-acetylmuramate--alanine ligase: murC (NLK58_17725).
UDP-N-acetylmuramoyl-L-alanine => UDP-N-acetylmuramoyl-L-alanyl-D-glutamate. ATP + UDP-N-acetylmuramoyl-L-alanine + D-Glutamate <=> ADP + Orthophosphate + UDP-N-acetylmuramoyl-L-alanyl-D-glutamate (R02783, EC 6.3.2.9). Catalysed by UDP-N-acetylmuramoylalanine--D-glutamate ligase: murD (NLK58_17710).
UDP-N-acetylmuramoyl-L-alanyl-gamma-D-glutamyl-L-lysine + D-Alanyl-D-alanine => UDPMurNAc(oyl-L-Ala-D-gamma-Glu-L-Lys-D-Ala-D-Ala). ATP + UDP-N-acetylmuramoyl-L-alanyl-gamma-D-glutamyl-L-lysine + D-Alanyl-D-alanine <=> ADP + Orthophosphate + UDPMurNAc(oyl-L-Ala-D-gamma-Glu-L-Lys-D-Ala-D-Ala) (R04573, EC 6.3.2.10). Catalysed by UDP-N-acetylmuramoyl-tripeptide--D-alanyl-D-alanine ligase: NLK58_17700.
UDPMurNAc(oyl-L-Ala-D-gamma-Glu-L-Lys-D-Ala-D-Ala) + di-trans,poly-cis-Undecaprenyl phosphate => MurAc(oyl-L-Ala-D-gamma-Glu-L-Lys-D-Ala-D-Ala)-diphospho-undecaprenol. UDPMurNAc(oyl-L-Ala-D-gamma-Glu-L-Lys-D-Ala-D-Ala) + di-trans,poly-cis-Undecaprenyl phosphate <=> UMP + MurAc(oyl-L-Ala-D-gamma-Glu-L-Lys-D-Ala-D-Ala)-diphospho-undecaprenol (R05629, EC 2.7.8.13). Catalysed by phospho-N-acetylmuramoyl-pentapeptide-transferase: mraY (NLK58_17705).
MurAc(oyl-L-Ala-D-gamma-Glu-L-Lys-D-Ala-D-Ala)-diphospho-undecaprenol => Undecaprenyl-diphospho-N-acetylmuramoyl-(N-acetylglucosamine)-L-alanyl-gamma-D-glutamyl-L-lysyl-D-alanyl-D-alanine. MurAc(oyl-L-Ala-D-gamma-Glu-L-Lys-D-Ala-D-Ala)-diphospho-undecaprenol + UDP-N-acetyl-alpha-D-glucosamine <=> Undecaprenyl-diphospho-N-acetylmuramoyl-(N-acetylglucosamine)-L-alanyl-gamma-D-glutamyl-L-lysyl-D-alanyl-D-alanine + UDP (R05662, EC 2.4.1.227). Catalysed by UDP-N-acetylglucosamine--N-acetylmuramyl-(pentapeptide) pyrophosphoryl-undecaprenol N-acetylglucosamine transferase: murG (NLK58_17720).
UDP-N-acetylmuramoyl-L-alanyl-D-glutamate => UDP-N-acetylmuramoyl-L-alanyl-gamma-D-glutamyl-meso-2,6-diaminopimelate. ATP + UDP-N-acetylmuramoyl-L-alanyl-D-glutamate + meso-2,6-Diaminoheptanedioate <=> ADP + Orthophosphate + UDP-N-acetylmuramoyl-L-alanyl-gamma-D-glutamyl-meso-2,6-diaminopimelate (R02788, EC 6.3.2.13). Catalysed by UDP-N-acetylmuramoyl-L-alanyl-D-glutamate--2,6-diaminopimelate ligase: NLK58_17695.
UDP-N-acetylmuramoyl-L-alanyl-gamma-D-glutamyl-meso-2,6-diaminopimelate + D-Alanyl-D-alanine => UDP-N-acetylmuramoyl-L-alanyl-D-glutamyl-6-carboxy-L-lysyl-D-alanyl-D-alanine. ATP + UDP-N-acetylmuramoyl-L-alanyl-gamma-D-glutamyl-meso-2,6-diaminopimelate + D-Alanyl-D-alanine <=> ADP + Orthophosphate + UDP-N-acetylmuramoyl-L-alanyl-D-glutamyl-6-carboxy-L-lysyl-D-alanyl-D-alanine (R04617, EC 6.3.2.10). Catalysed by UDP-N-acetylmuramoyl-tripeptide--D-alanyl-D-alanine ligase: NLK58_17700.
UDP-N-acetylmuramoyl-L-alanyl-D-glutamyl-6-carboxy-L-lysyl-D-alanyl-D-alanine + di-trans,poly-cis-Undecaprenyl phosphate => Undecaprenyl-diphospho-N-acetylmuramoyl-L-alanyl-D-glutamyl-meso-2,6-diaminopimeloyl-D-alanyl-D-alanine. UDP-N-acetylmuramoyl-L-alanyl-D-glutamyl-6-carboxy-L-lysyl-D-alanyl-D-alanine + di-trans,poly-cis-Undecaprenyl phosphate <=> UMP + Undecaprenyl-diphospho-N-acetylmuramoyl-L-alanyl-D-glutamyl-meso-2,6-diaminopimeloyl-D-alanyl-D-alanine (R05630, EC 2.7.8.13). Catalysed by phospho-N-acetylmuramoyl-pentapeptide-transferase: mraY.
Undecaprenyl-diphospho-N-acetylmuramoyl-L-alanyl-D-glutamyl-meso-2,6-diaminopimeloyl-D-alanyl-D-alanine => Undecaprenyl-diphospho-N-acetylmuramoyl-(N-acetylglucosamine)-L-alanyl-D-glutamyl-meso-2,6-diaminopimeloyl-D-alanyl-D-alanine. Undecaprenyl-diphospho-N-acetylmuramoyl-L-alanyl-D-glutamyl-meso-2,6-diaminopimeloyl-D-alanyl-D-alanine + UDP-N-acetyl-alpha-D-glucosamine <=> Undecaprenyl-diphospho-N-acetylmuramoyl-(N-acetylglucosamine)-L-alanyl-D-glutamyl-meso-2,6-diaminopimeloyl-D-alanyl-D-alanine + UDP (R05032, EC 2.4.1.227). Catalysed by UDP-N-acetylglucosamine--N-acetylmuramyl-(pentapeptide) pyrophosphoryl-undecaprenol N-acetylglucosamine transferase: murG.
UDP-N-acetyl-3-(1-carboxyvinyl)-D-glucosamine => UDP-N-acetylmuramate. UDP-N-acetylmuramate + NADP+ <=> UDP-N-acetyl-3-(1-carboxyvinyl)-D-glucosamine + NADPH + H+ (R03192, EC 1.3.1.98). Catalysed by UDP-N-acetylmuramate dehydrogenase: murB.
D-Alanine <=> D-Alanyl-D-alanine. ATP + 2 D-Alanine <=> ADP + Orthophosphate + D-Alanyl-D-alanine (R01150, EC 6.3.2.4). Catalysed by D-alanine-D-alanine ligase: NLK58_17730.
trans,trans-Farnesyl diphosphate => di-trans,poly-cis-Undecaprenyl diphosphate. trans,trans-Farnesyl diphosphate + 8 Isopentenyl diphosphate <=> di-trans,poly-cis-Undecaprenyl diphosphate + 8 Diphosphate (R06447, EC 2.5.1.31). Catalysed by undecaprenyl diphosphate synthase: uppS (NLK58_20100).
di-trans,poly-cis-Undecaprenyl diphosphate => di-trans,poly-cis-Undecaprenyl phosphate. di-trans,poly-cis-Undecaprenyl diphosphate + H2O <=> di-trans,poly-cis-Undecaprenyl phosphate + Orthophosphate (R05627, EC 3.6.1.27). Catalysed by undecaprenyl-diphosphatase: NLK58_11625; undecaprenyl-diphosphatase: NLK58_18265.

## Other genes on the map
mtgA (NLK58_08125): (GenBank) monofunctional biosynthetic peptidoglycan transglycosylase [K03814; EC 2.4.99.28]
NLK58_16785: penicillin-binding protein 1A [K05366; EC 2.4.99.28, 3.4.16.4]
mrcB (NLK58_15995): (GenBank) penicillin-binding protein 1B [K05365; EC 2.4.99.28, 3.4.16.4]
ftsW (NLK58_17715): (GenBank) putative lipid II flippase FtsW [K03588; EC 2.4.99.28]
rodA (NLK58_17910): (GenBank) rod shape-determining protein RodA [K05837; EC 2.4.99.28]
mrdA (NLK58_17905): (GenBank) penicillin-binding protein 2 [K05515; EC 3.4.16.4]
NLK58_17690: penicillin-binding transpeptidase domain-containing protein [K03587; EC 3.4.16.4]
NLK58_17920: D-alanyl-D-alanine carboxypeptidase [K07258; EC 3.4.16.4]
dacB (NLK58_18745): (GenBank) D-alanyl-D-alanine carboxypeptidase/D-alanyl-D-alanine-endopeptidase [K07259; EC 3.4.16.4, 3.4.21.-]
